L-cysteine biosynthesis in Rhynchophorus ferrugineus

Class: Amino-acid biosynthesis. Proteins placed by automatic annotation (unreviewed entries).

Sub-pathway: L-cysteine from L-homocysteine and L-serine
Step 1 of 2: cystathionine beta-synthase (EC 4.2.1.22). Genes: GWI33_017529 (A0A834I1S7), GWI33_008243 (A0A834IEY6)
  L-homocysteine + L-serine = L,L-cystathionine + H2O [RHEA:10112]

Not placed at a step:
Other members. Genes: GWI33_011000 (A0A834IBP0), GWI33_007594 (A0A834IHM7)
